Potri.001G327100 targets
Populus trichocarpa, PlantRegMap

Method: promoter motif matches that lie in conserved elements or pass the FunTFBS conservation filter

Targets with a functional binding site (FunTFBS) (135):
Potri.005G144900 Potri.003G010800 Potri.006G107200 Potri.001G136500 Potri.002G039100 Potri.008G175400 Potri.018G142100 Potri.005G040600 Potri.001G032900 Potri.014G024200 Potri.007G090900 Potri.016G115200 Potri.013G027100 Potri.001G054300 Potri.001G252600 Potri.001G293100 Potri.019G001800 Potri.001G327200 Potri.006G207300 Potri.006G045700 Potri.013G106000 Potri.009G095000 Potri.004G044300 Potri.002G071100 Potri.006G089600
Potri.006G115100 Potri.010G201500 Potri.015G130100 Potri.001G137800 Potri.004G221100 Potri.014G177800 Potri.007G026300 Potri.001G406600 Potri.003G193800 Potri.001G081400 Potri.002G257800 Potri.001G204000 Potri.003G010600 Potri.003G161000 Potri.002G122200 Potri.004G143400 Potri.008G156600 Potri.009G080200 Potri.005G233300 Potri.001G404400 Potri.014G022000 Potri.001G031400 Potri.004G098600 Potri.002G182400 Potri.004G220300
Potri.011G076300 Potri.008G151100 Potri.001G069300 Potri.005G087500 Potri.002G126600 Potri.001G002300 Potri.001G296600 Potri.010G000100 Potri.005G232300 Potri.005G212500 Potri.006G095300 Potri.005G024200 Potri.010G222800 Potri.001G306000 Potri.019G075500 Potri.014G192100 Potri.019G057500 Potri.011G052900 Potri.005G166500 Potri.010G134800 Potri.001G029500 Potri.010G180400 Potri.006G184900 Potri.006G046000 Potri.003G215100
Potri.004G219600 Potri.009G117300 Potri.012G103200 Potri.006G190400 Potri.002G212000 Potri.009G007900 Potri.010G091800 Potri.003G222600 Potri.014G159300 Potri.002G123300 Potri.009G020700 Potri.001G160100 Potri.004G220900 Potri.T083900 Potri.011G057800 Potri.014G095500 Potri.003G092700 Potri.001G260800 Potri.002G004600 Potri.003G163200 Potri.005G090300 Potri.011G092500 Potri.008G050700 Potri.018G025500 Potri.014G107200
Potri.001G073900 Potri.002G116600 Potri.003G192200 Potri.016G101400 Potri.013G159000 Potri.015G101600 Potri.004G156000 Potri.007G123100 Potri.006G057200 Potri.008G064500 Potri.013G038000 Potri.017G116100 Potri.003G011000 Potri.006G200600 Potri.014G053500 Potri.008G113800 Potri.T137100 Potri.001G057100 Potri.002G240700 Potri.014G106000 Potri.001G405500 Potri.009G020400 Potri.001G031800 Potri.014G159000 Potri.001G216300
Potri.002G074700 Potri.013G077500 Potri.003G142100 Potri.010G032300 Potri.008G195700 Potri.005G110400 Potri.T024900 Potri.009G093900 Potri.004G048900 Potri.013G057200

Targets with a motif in a conserved element (324):
Potri.001G029600, Potri.001G041700, Potri.001G042000, Potri.001G043100, Potri.001G062000, Potri.001G066700, Potri.001G066800, Potri.001G079200, Potri.001G096200, Potri.001G096300, Potri.001G119800, Potri.001G135300, Potri.001G158100, Potri.001G185800, Potri.001G190800, Potri.001G216000, Potri.001G238400, Potri.001G241100, Potri.001G244400, Potri.001G268500, Potri.001G273900, Potri.001G275800, Potri.001G276200, Potri.001G285800, Potri.001G326000,
Potri.001G326300, Potri.001G343800, Potri.001G386800, Potri.001G400100, Potri.001G424600, Potri.001G442900, Potri.002G005100, Potri.002G007300, Potri.002G030500, Potri.002G035200, Potri.002G043500, Potri.002G050100, Potri.002G066600, Potri.002G080000, Potri.002G084700, Potri.002G087000, Potri.002G104100, Potri.002G117700, Potri.002G119200, Potri.002G137000, Potri.002G152200, Potri.002G160900, Potri.002G173500, Potri.002G211300, Potri.002G247500,
Potri.003G012700, Potri.003G037400, Potri.003G039600, Potri.003G047700, Potri.003G049000, Potri.003G073900, Potri.003G077800, Potri.003G084500, Potri.003G091800, Potri.003G100100, Potri.003G179800, Potri.003G183700, Potri.004G003100, Potri.004G038000, Potri.004G051000, Potri.004G056900, Potri.004G097800, Potri.004G117100, Potri.004G125300, Potri.004G161400, Potri.004G170800, Potri.004G175400, Potri.004G177100, Potri.004G180600, Potri.004G180700,
Potri.004G192800, Potri.004G227400, Potri.005G055300, Potri.005G081000, Potri.005G092200, Potri.005G097800, Potri.005G138100, Potri.005G154600, Potri.005G154700, Potri.005G154800, Potri.005G159400, Potri.005G169200, Potri.005G173400, Potri.005G174000, Potri.005G175800, Potri.005G181200, Potri.005G194200, Potri.005G196300, Potri.005G214800, Potri.005G218200, Potri.005G227900, Potri.005G241500, Potri.005G259300, Potri.006G021200, Potri.006G035300,
Potri.006G037900, Potri.006G041100, Potri.006G059900, Potri.006G060400, Potri.006G061700, Potri.006G069600, Potri.006G079600, Potri.006G085300, Potri.006G108200, Potri.006G114900, Potri.006G117100, Potri.006G123200, Potri.006G127400, Potri.006G131100, Potri.006G135600, Potri.006G142500, Potri.006G173600, Potri.006G180500, Potri.006G188900, Potri.006G213100, Potri.006G213500, Potri.006G233800, Potri.006G235000, Potri.006G238900, Potri.006G246400,
Potri.006G246900, Potri.006G247300, Potri.006G254000, Potri.006G258800, Potri.006G261200, Potri.006G267700, Potri.007G021500, Potri.007G050300, Potri.007G066700, Potri.007G072100, Potri.007G075700, Potri.007G099400, Potri.007G110700, Potri.007G133800, Potri.008G005100, Potri.008G009800, Potri.008G025800, Potri.008G038900, Potri.008G059200, Potri.008G060700, Potri.008G062200, Potri.008G070900, Potri.008G074300, Potri.008G078000, Potri.008G085500,
Potri.008G086100, Potri.008G086200, Potri.008G093500, Potri.008G104400, Potri.008G119800, Potri.008G124700, Potri.008G129100, Potri.008G152800, Potri.008G157800, Potri.008G158100, Potri.008G161100, Potri.008G164400, Potri.008G172400, Potri.008G173200, Potri.008G187900, Potri.008G188200, Potri.008G188400, Potri.008G198000, Potri.008G203400, Potri.008G207400, Potri.008G208800, Potri.008G210300, Potri.008G217900, Potri.008G219800, Potri.009G008600,
Potri.009G013900, Potri.009G016500, Potri.009G016600, Potri.009G029900, Potri.009G035300, Potri.009G036700, Potri.009G038300, Potri.009G047700, Potri.009G061900, Potri.009G089000, Potri.009G092300, Potri.009G092900, Potri.009G106100, Potri.009G123300, Potri.009G130100, Potri.009G135300, Potri.009G140000, Potri.010G008800, Potri.010G044100, Potri.010G045300, Potri.010G058200, Potri.010G059200, Potri.010G100700, Potri.010G108200, Potri.010G109900,
Potri.010G113300, Potri.010G119500, Potri.010G126000, Potri.010G129200, Potri.010G152400, Potri.010G162000, Potri.010G163800, Potri.010G164400, Potri.010G169300, Potri.010G171100, Potri.010G186600, Potri.010G199600, Potri.010G209900, Potri.010G238400, Potri.011G056900, Potri.011G065600, Potri.011G065900, Potri.011G071500, Potri.011G074800, Potri.011G074900, Potri.011G075000, Potri.011G094400, Potri.011G112400, Potri.011G131900, Potri.011G137500,
Potri.011G163700, Potri.012G023800, Potri.012G035200, Potri.012G058400, Potri.012G066600, Potri.012G073600, Potri.012G080200, Potri.012G081300, Potri.012G082900, Potri.012G091300, Potri.012G091500, Potri.013G004100, Potri.013G011800, Potri.013G014900, Potri.013G019100, Potri.013G025800, Potri.013G028700, Potri.013G036300, Potri.013G057500, Potri.013G058700, Potri.013G060200, Potri.013G110700, Potri.013G114000, Potri.013G116600, Potri.013G118000,
Potri.013G129900, Potri.013G130100, Potri.013G137800, Potri.013G137900, Potri.013G138000, Potri.013G142900, Potri.013G143300, Potri.014G015300, Potri.014G050400, Potri.014G051700, Potri.014G086500, Potri.014G091200, Potri.014G092700, Potri.014G094200, Potri.014G104900, Potri.014G106800, Potri.014G111200, Potri.014G114300, Potri.014G125600, Potri.014G168100, Potri.014G168800, Potri.014G170600, Potri.015G015700, Potri.015G017500, Potri.015G046900,
Potri.015G054300, Potri.015G056400, Potri.015G057900, Potri.015G062200, Potri.015G064100, Potri.015G068600, Potri.015G071800, Potri.015G077100, Potri.015G087800, Potri.015G091100, Potri.015G101900, Potri.015G128400, Potri.015G136800, Potri.016G033100, Potri.016G038000, Potri.016G079700, Potri.016G086300, Potri.016G091000, Potri.016G105000, Potri.016G106900, Potri.016G108900, Potri.017G026500, Potri.017G092400, Potri.017G110100, Potri.017G116200,
Potri.017G119600, Potri.018G016400, Potri.018G018200, Potri.018G021900, Potri.018G048700, Potri.018G099900, Potri.018G102800, Potri.018G149100, Potri.019G014300, Potri.019G033300, Potri.019G035100, Potri.019G051600, Potri.019G056200, Potri.019G058200, Potri.019G071200, Potri.019G080000, Potri.019G084500, Potri.019G087000, Potri.019G087700, Potri.019G104800, Potri.019G109200, Potri.T060800, Potri.T074400, Potri.T134300
